ecModel (Yeast-Species-GEMs, ec_Lachancea_thermotolerans_GEM): Purine metabolism
Organism: Lachancea thermotolerans
111 reactions and 49 genes.

- adenosine + ATP => ADP + AMP + H+ in the cytoplasm. adenosine kinase (EC 2.7.1.20), encoded by C5DH49_LACTC.
- AMP + H+ + H2O => ammonium + IMP in the cytoplasm. adenosine monophosphate deaminase (EC 3.5.4.6), encoded by C5DM05_LACTC.
- H2O + IMP => phosphoribosyl-formamido-carboxamide in the cytoplasm. inosine monophosphate cyclohydrolase (reversible) (EC 2.1.2.3, 3.5.4.10), encoded by C5DI18_LACTC.
- phosphoribosyl-formamido-carboxamide => H2O + IMP in the cytoplasm. inosine monophosphate cyclohydrolase (EC 2.1.2.3, 3.5.4.10), encoded by C5DI18_LACTC.
- H2O + IMP + 3.3347e-07 prot_C5DLS3 => inosine + phosphate in the cytoplasm. 5'-nucleotidase (IMP) (No1), encoded by C5DLS3_LACTC.
- inosine + phosphate + 2.3343e-06 prot_C5E222 => alpha-D-ribose 1-phosphate(2-) + hypoxanthine in the cytoplasm. inosine phosphorylase (No1), encoded by C5E222_LACTC.
- alpha-D-ribose 1-phosphate(2-) => ribose-5-phosphate in the cytoplasm. phosphopentomutase (EC 5.4.2.2, 5.4.2.7), encoded by C5DGF0_LACTC or C5DDU5_LACTC.
- ATP + ribose-5-phosphate => AMP + H+ + PRPP in the cytoplasm. phosphoribosylpyrophosphate synthetase (EC 2.7.6.1), encoded by (C5DFH0_LACTC and C5DE68_LACTC) or (C5DFH0_LACTC and C5DGQ3_LACTC) or (C5DE68_LACTC and C5DKQ1_LACTC).
- adenine + PRPP => AMP + diphosphate in the cytoplasm. adenine phosphoribosyltransferase (EC 2.4.2.7), encoded by C5DLY2_LACTC.
- guanine + PRPP => diphosphate + GMP in the cytoplasm. guanine phosphoribosyltransferase (EC 2.4.2.8), encoded by C5DLR2_LACTC.
- ATP + GMP => ADP + GDP in the cytoplasm. guanylate kinase (EC 2.7.4.8), encoded by C5DLZ8_LACTC.
- dATP + GMP => dADP + GDP in the cytoplasm. guanylate kinase (GMP:dATP) (EC 2.7.4.8), encoded by C5DLZ8_LACTC.
- dADP + GDP => dATP + GMP in the cytoplasm. guanylate kinase (GMP:dATP) (reversible) (EC 2.7.4.8), encoded by C5DLZ8_LACTC.
- ATP + dADP + 1.3323e-07 prot_C5DCL3 => ADP + dATP in the cytoplasm. nucleoside diphosphate kinase (No1), encoded by C5DCL3_LACTC.
- hypoxanthine + PRPP => diphosphate + IMP in the cytoplasm. hypoxanthine phosphoribosyltransferase (Hypoxanthine) (EC 2.4.2.8), encoded by C5DLR2_LACTC.
- GTP + IMP + L-aspartate + 5.0505e-05 prot_C5DD42 => adenylo-succinate + GDP + 2 H+ + phosphate in the cytoplasm. adenylosuccinate synthase (No1), encoded by PURA_LACTC.
- adenylo-succinate + 0.00015964 prot_C5DBK4 => AMP + fumarate in the cytoplasm. adenylosuccinate lyase (No1), encoded by C5DBK4_LACTC.
- AMP + fumarate + 0.00015964 prot_C5DBK4 => adenylo-succinate in the cytoplasm. adenylosuccinate lyase (reversible) (No1), encoded by C5DBK4_LACTC.
- H2O + IMP + NAD + 0.0092593 prot_C5DFK7 => H+ + NADH + xanthosine-5-phosphate in the cytoplasm. IMP dehydrogenase (No1), encoded by C5DFK7_LACTC.
- ATP + H2O + L-glutamine + xanthosine-5-phosphate => AMP + diphosphate + GMP + 2 H+ + L-glutamate in the cytoplasm. GMP synthase (EC 6.3.5.2), encoded by C5DF65_LACTC.
- H2O + L-glutamine + PRPP + 0.0023148 prot_C5DD99 => 5-phosphoribosylamine + diphosphate + L-glutamate in the cytoplasm. phosphoribosylpyrophosphate amidotransferase (No1), encoded by C5DD99_LACTC.
- 5-phosphoribosylamine + ATP + L-glycine => 5-phospho-ribosyl-glycineamide + ADP + H+ + phosphate in the cytoplasm. phosphoribosylglycinamidine synthetase (EC 6.3.3.1, 6.3.4.13), encoded by C5DLI3_LACTC.
- 10-formyl-THF + 5-phospho-ribosyl-glycineamide => 5'-phosphoribosyl-N-formylglycineamide + H+ + THF in the cytoplasm. glycinamide ribotide transformylase (EC 2.1.2.2), encoded by C5DLT0_LACTC.
- 5'-phosphoribosyl-N-formylglycineamide + ATP + H2O + L-glutamine => 5'-phosphoribosyl-N-formylglycineamidine + ADP + H+ + L-glutamate + phosphate in the cytoplasm. 5'-phosphoribosylformyl glycinamidine synthetase (EC 6.3.5.3), encoded by C5DF96_LACTC.
- 5'-phosphoribosyl-N-formylglycineamidine + ATP => 5'-phosphoribosyl-5-aminoimidazole + ADP + 2 H+ + phosphate in the cytoplasm. phopshoribosylaminoimidazole synthetase (EC 6.3.3.1, 6.3.4.13), encoded by C5DLI3_LACTC.
- 5'-phosphoribosyl-5-aminoimidazole + ATP + CO2 + H2O + 6.9444e-06 prot_C5DJD4 => ADP + H+ + phosphate + phosphoribosyl-carboxy-aminoimidazole in the cytoplasm. phosphoribosylaminoimidazole-carboxylase (No1), encoded by C5DJD4_LACTC.
- ATP + L-aspartate + phosphoribosyl-carboxy-aminoimidazole => 5'-phosphoribosyl-4-(N-succinocarboxamide)-5-aminoimidazole + ADP + H+ + phosphate in the cytoplasm. phosphoribosyl amino imidazolesuccinocarbozamide synthetase (EC 6.3.2.6), encoded by C5DIY2_LACTC.
- 5'-phosphoribosyl-4-(N-succinocarboxamide)-5-aminoimidazole + 0.00015964 prot_C5DBK4 => AICAR + fumarate in the cytoplasm. adenylosuccinate lyase (AICAR) (No1), encoded by C5DBK4_LACTC.
- 10-formyl-THF + AICAR => phosphoribosyl-formamido-carboxamide + THF in the cytoplasm. phosphoribosylaminoimidazolecarboxamide formyltransferase (EC 2.1.2.3, 3.5.4.10), encoded by C5DI18_LACTC.
- phosphoribosyl-formamido-carboxamide + THF => 10-formyl-THF + AICAR in the cytoplasm. phosphoribosylaminoimidazolecarboxamide formyltransferase (reversible) (EC 2.1.2.3, 3.5.4.10), encoded by C5DI18_LACTC.
- ribose-5-phosphate => alpha-D-ribose 1-phosphate(2-) in the cytoplasm. phosphopentomutase (reversible) (EC 5.4.2.2, 5.4.2.7), encoded by C5DGF0_LACTC or C5DDU5_LACTC.
- alpha-D-ribose 1-phosphate(2-) + guanine + 1.7581e-06 prot_C5E222 => guanosine + phosphate in the cytoplasm. guanosine phosphorylase (reversible) (No1), encoded by C5E222_LACTC.
- guanosine + phosphate + 4.7081e-06 prot_C5E222 => alpha-D-ribose 1-phosphate(2-) + guanine in the cytoplasm. guanosine phosphorylase (No1), encoded by C5E222_LACTC.
- alpha-D-ribose 1-phosphate(2-) + hypoxanthine + 2.1872e-06 prot_C5E222 => inosine + phosphate in the cytoplasm. inosine phosphorylase (reversible) (No1), encoded by C5E222_LACTC.
- guanine + H+ + H2O + 4.2801e-07 prot_C5DD46 => 9H-xanthine + ammonium in the cytoplasm. guanine deaminase (No1), encoded by C5DD46_LACTC.
- ATP => 3',5'-cyclic AMP + diphosphate in the cytoplasm. adenylate cyclase (EC 4.6.1.1), encoded by C5DCI4_LACTC.
- 3',5'-cyclic AMP + H2O => pmet_r_0033 in the cytoplasm. 3',5'-cyclic-nucleotide phosphodiesterase (arm), encoded by C5DLG6_LACTC or C5DFY9_LACTC.
- pmet_r_0033 + 1.3228e-05 prot_C5DLG6 => AMP + H+ in the cytoplasm. 3',5'-cyclic-nucleotide phosphodiesterase (No1), encoded by C5DLG6_LACTC.
- pmet_r_0033 + 1.3228e-05 prot_C5DFY9 => AMP + H+ in the cytoplasm. 3',5'-cyclic-nucleotide phosphodiesterase (No2), encoded by C5DFY9_LACTC.
- ADP + ATP + H+ => P(1),P(4)-bis(5'-adenosyl) tetraphosphate + phosphate in the cytoplasm. ATP adenylyltransferase (EC 2.7.7.5, 2.7.7.53), encoded by C5DK05_LACTC.
- ADP + GTP + H+ => P1-(5'-adenosyl),P4-(5'-guanosyl) tetraphosphate + phosphate in the cytoplasm. ATP adenylyltransferase (EC 2.7.7.5, 2.7.7.53), encoded by C5DK05_LACTC.
- GDP + GTP + H+ => P(1),P(4)-bis(5'-guanosyl) tetraphosphate + phosphate in the cytoplasm. ATP adenylyltransferase (EC 2.7.7.5, 2.7.7.53), encoded by C5DK05_LACTC.
- ATP [cytoplasm] + H2O [cytoplasm] => ADP [cytoplasm] + H+ [extracellular] + phosphate [cytoplasm]. ATPase, cytosolic (EC 3.6.1.5, 3.6.3.6), encoded by C5DJ36_LACTC.
- ADP + H2O => AMP + H+ + phosphate in the cytoplasm. nucleoside diphosphatase (EC 3.6.1.5), encoded by C5DJ36_LACTC.
- GDP + H2O => GMP + H+ + phosphate in the cytoplasm. nucleoside diphosphatase (EC 3.6.1.5), encoded by C5DJ36_LACTC.
- H2O + UDP => H+ + phosphate + UMP in the cytoplasm. nucleoside diphosphatase (EC 3.6.1.5), encoded by C5DJ36_LACTC.
- GTP + H2O => GDP + H+ + phosphate in the cytoplasm. nucleoside triphosphatase (EC 3.6.1.5), encoded by C5DGL7_LACTC or C5DG14_LACTC or C5DCH2_LACTC or C5DJ36_LACTC.
- ADP + H+ + sulphate => 5'-adenylyl sulfate + phosphate in the cytoplasm. sulfate adenylyltransferase (ADP) (EC 2.7.7.5, 2.7.7.53), encoded by C5DK05_LACTC.
- 5'-adenylyl sulfate + ATP + 6.3131e-05 prot_C5DGL6 => 3'-phospho-5'-adenylyl sulfate + ADP + H+ in the cytoplasm. adenylyl-sulfate kinase (No1), encoded by C5DGL6_LACTC.
- 2 H+ + H2O + ureidoglycolic acid => 2 ammonium + CO2 + glyoxylate in the cytoplasm. ureidoglycolate hydrolase (EC 4.3.2.3), encoded by C5DIM9_LACTC or C5DHD0_LACTC or C5DBE1_LACTC.
- 3',5'-cyclic dAMP + H2O + 1.3228e-05 prot_C5DFY9 => dAMP + H+ in the cytoplasm. 3',5'-cyclic-nucleotide phosphodiesterase (No1), encoded by C5DFY9_LACTC.
- 3',5'-cyclic IMP + H2O + 1.3228e-05 prot_C5DFY9 => H+ + IMP in the cytoplasm. 3',5'-cyclic-nucleotide phosphodiesterase (No1), encoded by C5DFY9_LACTC.
- 3',5'-cyclic GMP + H2O + 1.3228e-05 prot_C5DFY9 => GMP + H+ in the cytoplasm. 3',5'-cyclic-nucleotide phosphodiesterase (No1), encoded by C5DFY9_LACTC.
- 3',5'-cyclic CMP + H2O + 1.3228e-05 prot_C5DFY9 => CMP + H+ in the cytoplasm. 3',5'-cyclic-nucleotide phosphodiesterase (No1), encoded by C5DFY9_LACTC.
- adenine + H+ + H2O + 5.0505e-05 prot_C5DCW0 => ammonium + hypoxanthine in the cytoplasm. adenine deaminase (No1), encoded by C5DCW0_LACTC.
- adenosine + H+ + H2O + 5.0505e-05 prot_C5DCW0 => ammonium + inosine in the cytoplasm. adenosine deaminase (No1), encoded by C5DCW0_LACTC.
- AMP + ATP => pmet_r_0148 in the cytoplasm. adenylate kinase (arm), encoded by C5E211_LACTC or C5DI74_LACTC.
- pmet_r_0148 + 5.5556e-06 prot_C5E211 => 2 ADP in the cytoplasm. adenylate kinase (No1), encoded by C5E211_LACTC.
- pmet_r_0148 + 5.5556e-06 prot_C5DI74 => 2 ADP in the cytoplasm. adenylate kinase (No2), encoded by C5DI74_LACTC.
- 2'-deoxyadenosine + H+ + H2O + 5.0505e-05 prot_C5DCW0 => 2'-deoxyinosine + ammonium in the cytoplasm. deoxyadenosine deaminase (No1), encoded by C5DCW0_LACTC.
- ATP + dTDP + 2.0886e-05 prot_C5DCL3 => ADP + dTTP in the cytoplasm. nucleoside diphosphate kinase (No1), encoded by C5DCL3_LACTC.
- ATP + GDP + 1.3323e-07 prot_C5DCL3 => ADP + GTP in the cytoplasm. nucleoside diphosphate kinase (No1), encoded by C5DCL3_LACTC.
- ATP + UDP + 1.3323e-07 prot_C5DCL3 => ADP + UTP in the cytoplasm. nucleoside-diphosphate kinase (ATP:UDP) (No1), encoded by C5DCL3_LACTC.
- H2O + UTP => H+ + phosphate + UDP in the cytoplasm. nucleoside triphosphatase (EC 3.6.1.5), encoded by C5DJ36_LACTC.
- nicotinamide ribose + phosphate + 4.9603e-06 prot_C5DCI5 + 4.9603e-06 prot_C5DLR5 + 4.9603e-06 prot_C5E222 => alpha-D-ribose 1-phosphate(2-) + H+ + nicotinamide in the cytoplasm. purine-nucleoside phosphorylase (No1), encoded by C5DLR5_LACTC and C5DCI5_LACTC and C5E222_LACTC.
- ADP + H+ + phosphoenolpyruvate + 1.1973e-06 prot_C5DG09 => ATP + pyruvate in the cytoplasm. pyruvate kinase (No1), encoded by C5DG09_LACTC.
- ADP + TRX1 => pmet_r_0974 in the cytoplasm. ribonucleotide reductase (arm), encoded by C5DEU8_LACTC or C5DCL1_LACTC or C5DBR1_LACTC.
- pmet_r_0974 + 0.00095785 prot_C5DEU8 => dADP + H2O + TRX1 disulphide in the cytoplasm. ribonucleotide reductase (No1), encoded by C5DEU8_LACTC.
- pmet_r_0974 + 0.00095785 prot_C5DCL1 => dADP + H2O + TRX1 disulphide in the cytoplasm. ribonucleotide reductase (No2), encoded by C5DCL1_LACTC.
- pmet_r_0974 + 0.00095785 prot_C5DBR1 => dADP + H2O + TRX1 disulphide in the cytoplasm. ribonucleotide reductase (No3), encoded by C5DBR1_LACTC.
- ADP + TRX1 => pmet_r_0975 in the nucleus. ribonucleotide reductase (arm), encoded by C5DEU8_LACTC or C5DCL1_LACTC or C5DBR1_LACTC.
- 0.00095785 prot_C5DEU8 [cytoplasm] + pmet_r_0975 [nucleus] => dADP [nucleus] + H2O [nucleus] + TRX1 disulphide [nucleus]. ribonucleotide reductase (No1), encoded by C5DEU8_LACTC.
- 0.00095785 prot_C5DCL1 [cytoplasm] + pmet_r_0975 [nucleus] => dADP [nucleus] + H2O [nucleus] + TRX1 disulphide [nucleus]. ribonucleotide reductase (No2), encoded by C5DCL1_LACTC.
- 0.00095785 prot_C5DBR1 [cytoplasm] + pmet_r_0975 [nucleus] => dADP [nucleus] + H2O [nucleus] + TRX1 disulphide [nucleus]. ribonucleotide reductase (No3), encoded by C5DBR1_LACTC.
- CDP + TRX1 => pmet_r_0977 in the nucleus. ribonucleotide reductase (arm), encoded by C5DEU8_LACTC or C5DCL1_LACTC or C5DBR1_LACTC.
- 0.00095785 prot_C5DEU8 [cytoplasm] + pmet_r_0977 [nucleus] => dCDP [nucleus] + H2O [nucleus] + TRX1 disulphide [nucleus]. ribonucleotide reductase (No1), encoded by C5DEU8_LACTC.
- 0.00095785 prot_C5DCL1 [cytoplasm] + pmet_r_0977 [nucleus] => dCDP [nucleus] + H2O [nucleus] + TRX1 disulphide [nucleus]. ribonucleotide reductase (No2), encoded by C5DCL1_LACTC.
- 0.00095785 prot_C5DBR1 [cytoplasm] + pmet_r_0977 [nucleus] => dCDP [nucleus] + H2O [nucleus] + TRX1 disulphide [nucleus]. ribonucleotide reductase (No3), encoded by C5DBR1_LACTC.
- GDP + TRX1 => pmet_r_0978 in the cytoplasm. ribonucleotide reductase (arm), encoded by C5DEU8_LACTC or C5DCL1_LACTC or C5DBR1_LACTC.
- 0.00095785 prot_C5DEU8 + pmet_r_0978 => dGDP + H2O + TRX1 disulphide in the cytoplasm. ribonucleotide reductase (No1), encoded by C5DEU8_LACTC.
- ADP + dGDP => ATP + dGMP in the cytoplasm. deoxyguanylate kinase (dGMP:ATP) (reversible) (EC 2.7.4.8), encoded by C5DLZ8_LACTC.
- ATP + dGMP => ADP + dGDP in the cytoplasm. deoxyguanylate kinase (dGMP:ATP) (EC 2.7.4.8), encoded by C5DLZ8_LACTC.
- ATP + dGDP + 1.3323e-07 prot_C5DCL3 => ADP + dGTP in the cytoplasm. nucleoside diphosphate kinase (No1), encoded by C5DCL3_LACTC.
- 0.00095785 prot_C5DCL1 + pmet_r_0978 => dGDP + H2O + TRX1 disulphide in the cytoplasm. ribonucleotide reductase (No2), encoded by C5DCL1_LACTC.
- 0.00095785 prot_C5DBR1 + pmet_r_0978 => dGDP + H2O + TRX1 disulphide in the cytoplasm. ribonucleotide reductase (No3), encoded by C5DBR1_LACTC.
- GDP + TRX1 => pmet_r_0979 in the nucleus. ribonucleotide reductase (arm), encoded by C5DEU8_LACTC or C5DCL1_LACTC or C5DBR1_LACTC.
- 0.00095785 prot_C5DEU8 [cytoplasm] + pmet_r_0979 [nucleus] => dGDP [nucleus] + H2O [nucleus] + TRX1 disulphide [nucleus]. ribonucleotide reductase (No1), encoded by C5DEU8_LACTC.
- 0.00095785 prot_C5DCL1 [cytoplasm] + pmet_r_0979 [nucleus] => dGDP [nucleus] + H2O [nucleus] + TRX1 disulphide [nucleus]. ribonucleotide reductase (No2), encoded by C5DCL1_LACTC.
- 0.00095785 prot_C5DBR1 [cytoplasm] + pmet_r_0979 [nucleus] => dGDP [nucleus] + H2O [nucleus] + TRX1 disulphide [nucleus]. ribonucleotide reductase (No3), encoded by C5DBR1_LACTC.
- ATP + H+ + sulphate + 0.00018643 prot_C5DCC5 => 5'-adenylyl sulfate + diphosphate in the cytoplasm. sulfate adenylyltransferase (No1), encoded by C5DCC5_LACTC.
- allantoin + H2O => allantoate + H+ in the cytoplasm. allantoinase, reaction (EC 3.5.2.5), encoded by C5DIX9_LACTC.
- allantoate + H+ => allantoin + H2O in the cytoplasm. allantoinase, reaction (reversible) (EC 3.5.2.5), encoded by C5DIX9_LACTC.
- CDP + H2O => CMP + H+ + phosphate in the cytoplasm. nucleoside diphosphatase (EC 3.6.1.5), encoded by C5DJ36_LACTC.
- H2O + IDP => H+ + IMP + phosphate in the cytoplasm. nucleoside diphosphatase (EC 3.6.1.5), encoded by C5DJ36_LACTC.
- CTP + H2O => CDP + H+ + phosphate in the cytoplasm. nucleoside triphosphatase (EC 3.6.1.5), encoded by C5DJ36_LACTC.
- ATP + CDP + 1.3323e-07 prot_C5DCL3 => ADP + CTP in the cytoplasm. nucleoside diphosphate kinase (No1), encoded by C5DCL3_LACTC.
- CDP + TRX1 => pmet_r_0976 in the cytoplasm. ribonucleotide reductase (arm), encoded by C5DEU8_LACTC or C5DCL1_LACTC or C5DBR1_LACTC.
- 0.00095785 prot_C5DEU8 + pmet_r_0976 => dCDP + H2O + TRX1 disulphide in the cytoplasm. ribonucleotide reductase (No1), encoded by C5DEU8_LACTC.
- ATP + dCDP + 1.3323e-07 prot_C5DCL3 => ADP + dCTP in the cytoplasm. nucleoside diphosphate kinase (No1), encoded by C5DCL3_LACTC.
- 0.00095785 prot_C5DCL1 + pmet_r_0976 => dCDP + H2O + TRX1 disulphide in the cytoplasm. ribonucleotide reductase (No2), encoded by C5DCL1_LACTC.
- 0.00095785 prot_C5DBR1 + pmet_r_0976 => dCDP + H2O + TRX1 disulphide in the cytoplasm. ribonucleotide reductase (No3), encoded by C5DBR1_LACTC.
- H2O + ITP => H+ + IDP + phosphate in the cytoplasm. nucleoside triphosphatase (EC 3.6.1.5), encoded by C5DJ36_LACTC.
- ATP + IDP + 1.3323e-07 prot_C5DCL3 => ADP + ITP in the cytoplasm. nucleoside diphosphate kinase (No1), encoded by C5DCL3_LACTC.
- D-glucose 6-phosphate => D-glucose 1-phosphate in the cytoplasm. phosphoglucomutase (EC 5.4.2.2), encoded by C5DGF0_LACTC.
- D-glucose 1-phosphate => D-glucose 6-phosphate in the cytoplasm. phosphoglucomutase (reversible) (EC 5.4.2.2), encoded by C5DGF0_LACTC.
- ATP + dIDP + 1.3323e-07 prot_C5DCL3 => ADP + dITP in the cytoplasm. nucleoside diphosphate kinase (No1), encoded by C5DCL3_LACTC.
- ADP + dITP + 2.0886e-05 prot_C5DCL3 => ATP + dIDP in the cytoplasm. nucleoside diphosphate kinase (reversible) (No1), encoded by C5DCL3_LACTC.
- ATP + dUDP + 1.3323e-07 prot_C5DCL3 => ADP + dUTP in the cytoplasm. nucleoside diphosphate kinase (No1), encoded by C5DCL3_LACTC.
- ADP + dUTP + 2.0886e-05 prot_C5DCL3 => ATP + dUDP in the cytoplasm. nucleoside diphosphate kinase (reversible) (No1), encoded by C5DCL3_LACTC.
- guanosine [mitochondrion] + phosphate [mitochondrion] + 4.7081e-06 prot_C5E222 [cytoplasm] => alpha-D-ribose 1-phosphate(2-) [mitochondrion] + guanine [mitochondrion]. guanosine phosphorylase (No1), encoded by C5E222_LACTC.
- alpha-D-ribose 1-phosphate(2-) [mitochondrion] + guanine [mitochondrion] + 1.7581e-06 prot_C5E222 [cytoplasm] => guanosine [mitochondrion] + phosphate [mitochondrion]. guanosine phosphorylase (reversible) (No1), encoded by C5E222_LACTC.

Genes: C5DF96_LACTC, C5DLY2_LACTC, C5DH49_LACTC, C5DM05_LACTC, C5DCI4_LACTC, C5DIX9_LACTC, C5DK05_LACTC, C5DJ36_LACTC, C5DLZ8_LACTC, C5DLT0_LACTC, C5DF65_LACTC, C5DLR2_LACTC, C5DI18_LACTC, C5DGL7_LACTC, C5DG14_LACTC, C5DCH2_LACTC, C5DLI3_LACTC, C5DGF0_LACTC, C5DDU5_LACTC, C5DIY2_LACTC, C5DFH0_LACTC, C5DE68_LACTC, C5DGQ3_LACTC, C5DKQ1_LACTC, C5DIM9_LACTC, C5DHD0_LACTC, C5DBE1_LACTC, C5DLG6_LACTC, C5DFY9_LACTC, C5DLS3_LACTC, C5DCW0_LACTC, C5E211_LACTC, C5DI74_LACTC, C5DBK4_LACTC, PURA_LACTC, C5DGL6_LACTC, C5DD46_LACTC, C5DFK7_LACTC, C5DCL3_LACTC, C5DJD4_LACTC, C5DD99_LACTC, C5DLR5_LACTC, C5DCI5_LACTC, C5E222_LACTC, C5DG09_LACTC, C5DEU8_LACTC, C5DCL1_LACTC, C5DBR1_LACTC, C5DCC5_LACTC